Polypeptide chain elongation in Pseudoblastomonas halimionae

Class: Protein biosynthesis. Proteins placed by automatic annotation (unreviewed entries).

Other members. Genes: efp (GRI68_04310, A0A6I4U387)
